Tetrahydrofolate interconversion in Corynebacterium mycetoides

Class: One-carbon metabolism. Proteins placed by automatic annotation (unreviewed entries).

Member: glycine hydroxymethyltransferase (EC 2.1.2.1). Genes: glyA (SAMN04488535_0196, A0A1G9LKH9)
  (6R)-5,10-methylene-5,6,7,8-tetrahydrofolate + glycine + H2O = (6S)-5,6,7,8-tetrahydrofolate + L-serine [RHEA:15481]
Member: methylenetetrahydrofolate reductase (NADH) (EC 1.5.1.54); methylenetetrahydrofolate reductase [NAD(P)H] (EC 1.5.1.20). Genes: SAMN04488535_1635 (A0A1G9PXW2)
  (6S)-5-methyl-5,6,7,8-tetrahydrofolate + NAD(+) = (6R)-5,10-methylene-5,6,7,8-tetrahydrofolate + NADH + H(+) [RHEA:19821]
Member: formate--tetrahydrofolate ligase (EC 6.3.4.3). Genes: fhs (SAMN04488535_0539, A0A1G9MDP1)
  (6S)-5,6,7,8-tetrahydrofolate + formate + ATP = (6R)-10-formyltetrahydrofolate + ADP + phosphate [RHEA:20221]
Member: methylenetetrahydrofolate dehydrogenase (NADP(+)) (EC 1.5.1.5); methenyltetrahydrofolate cyclohydrolase (EC 3.5.4.9). Genes: folD (SAMN04488535_2004, A0A1G9QN59)
  (6R)-5,10-methylene-5,6,7,8-tetrahydrofolate + NADP(+) = (6R)-5,10-methenyltetrahydrofolate + NADPH [RHEA:22812]
  (6R)-5,10-methenyltetrahydrofolate + H2O = (6R)-10-formyltetrahydrofolate + H(+) [RHEA:23700]
